Gut microbiome atlas model msp_0693: Pantothenate and CoA biosynthesis
Organism: unclassified Lachnoclostridium (metagenomic species pangenome msp_0693)
11 reactions.
The model file names no subsystems; reactions are grouped by the subsystem or pathway that their identifiers have in BiGG, VMH, KEGG or MetaCyc, so a group may be only a fragment of its pathway.

- 2 Pyruvate + H+ => CO2 + ALCTT in the cytosol. 2-Acetolactate pyruvate-lyase (carboxylating) (EC 2.2.1.6, 4.1.3.18), no gene assigned.
- NADPH + H+ + ALCTT => NADP + 2,3-Dihydroxy-isovalerate in the cytosol. 2,3-Dihydroxy-3-methylbutanoate:NADP+ oxidoreductase (isomerizing) (EC 1.1.1.86), no gene assigned.
- 2,3-Dihydroxy-isovalerate => H2O + 3-Methyl-2-oxobutanoate in the cytosol. 2,3-Dihydroxy-3-methylbutanoate hydro-lyase (EC 4.2.1.9), no gene assigned.
- NADPH + H+ + 2-Dehydropantoate => NADP + Pantoate in the cytosol. (R)-Pantoate:NADP+ 2-oxidoreductase (EC 1.1.1.169), no gene assigned.
- ATP + Pantetheine => ADP + Phosphopantetheine in the cytosol. ATP:pantothenate 4'-phosphotransferase (EC 2.7.1.33, 2.7.1.34), no gene assigned.
- ATP + Phosphopantetheine <=> PPi + Dephospho-CoA in the cytosol. ATP:pantetheine-4'-phosphate adenylyltransferase (EC 2.7.7.3), no gene assigned.
- ATP + Dephospho-CoA => ADP + CoA in the cytosol. ATP:dephospho-CoA 3'-phosphotransferase (EC 2.7.1.24), no gene assigned.
- ATP + N-Pantothenoylcysteine <=> ADP + (R)-4'-Phosphopantothenoyl-L-cysteine in the cytosol. ATP:pantothenate 4'-phosphotransferase (EC 2.7.1.33), no gene assigned.
- H+ + (R)-4'-Phosphopantothenoyl-L-cysteine => CO2 + Phosphopantetheine in the cytosol. N-[(R)-4'-Phosphopantothenoyl]-L-cysteine carboxy-lyase (EC 4.1.1.36), no gene assigned.
- ATP + PAN => ADP + 4-phosphopantothenate in the cytosol. ATP:pantothenate 4'-phosphotransferase (EC 2.7.1.33), no gene assigned.
- CTP + L-Cysteine + 4-phosphopantothenate => PPi + CMP + (R)-4'-Phosphopantothenoyl-L-cysteine in the cytosol. phosphopantothenate-cysteine ligase (EC 6.3.2.5), no gene assigned.